D-ribose degradation in Crocosphaera subtropica ATCC 51142

Class: Carbohydrate metabolism. Proteins placed by automatic annotation (unreviewed entries).

Sub-pathway: D-ribose 5-phosphate from beta-D-ribopyranose
Step 2 of 2: ribokinase (EC 2.7.1.15). Genes: rbsK (cce_1861, B1WZQ9)
  D-ribose + ATP = D-ribose 5-phosphate + ADP + H(+) [RHEA:13697]
